C5-Branched dibasic acid metabolism - Chitinophaga agri
KEGG pathway chih00660
Organism: Chitinophaga agri (Prokaryotes > Bacteria > Bacteroidota > Chitinophaga)
Projected from a reference pathway through KEGG orthologs, so not all of it need apply to this organism.
Class: Metabolism > Carbohydrate metabolism

Isoleucine biosynthesis, pyruvate => 2-oxobutanoate (module M00535, partly present):
1) Pyruvate => (R)-2-Methylmalate. Reaction R07399. No gene is listed for this step.
2) (R)-2-Methylmalate <=> 2-Methylmaleate. (R)-2-Methylmalate <=> 2-Methylmaleate + H2O (R03896, EC 4.2.1.35). Catalysed by 3-isopropylmalate/(R)-2-methylmalate dehydratase large subunit: leuC (GWR21_25360); 3-isopropylmalate/(R)-2-methylmalate dehydratase small subunit: leuD (GWR21_25370).
3) 2-Methylmaleate <=> D-erythro-3-Methylmalate. 2-Methylmaleate + H2O <=> D-erythro-3-Methylmalate (R03898, EC 4.2.1.35). Catalysed by 3-isopropylmalate/(R)-2-methylmalate dehydratase large subunit: leuC; 3-isopropylmalate/(R)-2-methylmalate dehydratase small subunit: leuD.
4) D-erythro-3-Methylmalate <=> 2-Oxobutanoate. 2-Oxobutanoate + CO2 + NADH + H+ <=> D-erythro-3-Methylmalate + NAD+ (R00994, EC 1.1.1.85). Catalysed by 3-isopropylmalate dehydrogenase: leuB (GWR21_25375).

Further reactions:
Pyruvate => (S)-2-Acetolactate. (S)-2-Acetolactate + CO2 <=> 2 Pyruvate (R00226, EC 2.2.1.6). Catalysed by acetolactate synthase I/II/III large subunit: ilvB (GWR21_25020); acetolactate synthase I/III small subunit: ilvN (GWR21_25025).
Itaconate <=> Itaconyl-CoA. ATP + Itaconate + CoA <=> ADP + Orthophosphate + Itaconyl-CoA (R02404, EC 6.2.1.5). Catalysed by succinyl-CoA synthetase alpha subunit: sucD (GWR21_21625); succinyl-CoA synthetase beta subunit: sucC (GWR21_12480).
